Molybdopterin biosynthesis in Tolypocladium paradoxum

Class: Cofactor biosynthesis. Proteins placed by automatic annotation (unreviewed entries).

Member: molybdopterin synthase (EC 2.8.1.12). Genes: cnxH (TPAR_05601, A0A2S4KVG6)
  2 [molybdopterin-synthase sulfur-carrier protein]-C-terminal-Gly-aminoethanethioate + cyclic pyranopterin phosphate + H2O = molybdopterin + 2 [molybdopterin-synthase sulfur-carrier protein]-C-terminal Gly-Gly + 2 H(+) [RHEA:26333]
Member: molybdopterin molybdotransferase (EC 2.10.1.1); molybdopterin adenylyltransferase (EC 2.7.7.75). Genes: TPAR_00712 (A0A2S4L9K6)
  adenylyl-molybdopterin + molybdate = Mo-molybdopterin + AMP + H(+) [RHEA:35047]
  molybdopterin + ATP + H(+) = adenylyl-molybdopterin + diphosphate [RHEA:31331]
Member: molybdopterin-synthase adenylyltransferase (EC 2.7.7.80); molybdopterin synthase sulfurtransferase (EC 2.8.1.11). Genes: uba4 (TPAR_01286, A0A2S4L7U9)
  [molybdopterin-synthase sulfur-carrier protein]-C-terminal Gly-Gly + ATP + H(+) = [molybdopterin-synthase sulfur-carrier protein]-C-terminal Gly-Gly-AMP + diphosphate [RHEA:43616]
  [molybdopterin-synthase sulfur-carrier protein]-C-terminal Gly-Gly-AMP + S-sulfanyl-L-cysteinyl-[cysteine desulfurase] + AH2 = [molybdopterin-synthase sulfur-carrier protein]-C-terminal-Gly-aminoethanethioate + L-cysteinyl-[cysteine desulfurase] + A + AMP + 2 H(+) [RHEA:48612]
Member: GTP 3',8-cyclase (EC 4.1.99.22). Genes: TPAR_04949 (A0A2S4KXF7)
  GTP + AH2 + S-adenosyl-L-methionine = (8S)-3',8-cyclo-7,8-dihydroguanosine 5'-triphosphate + 5'-deoxyadenosine + L-methionine + A + H(+) [RHEA:49576]
Other members. Genes: cnxG (TPAR_03124, A0A2S4L2Q7)
